5-methoxycarbonylmethyl-2-thiouridine-tRNA biosynthesis in Malassezia pachydermatis

Class: tRNA modification. Proteins placed by automatic annotation (unreviewed entries).

Member: tRNA carboxymethyluridine synthase (EC 2.3.1.311). Genes: Malapachy_3203 (A0A0M8MY17)
  uridine(34) in tRNA + acetyl-CoA + S-adenosyl-L-methionine + H2O = 5-(carboxymethyl)uridine(34) in tRNA + 5'-deoxyadenosine + L-methionine + CoA + 2 H(+) [RHEA:61020]
Other members. Genes: NCS6 (Malapachy_3948, A0A0M8MPG9), URM1 (Malapachy_3967, A0A0M8MPT1), Malapachy_2892 (A0A0M8MRT1), Malapachy_0370 (A0A0M8MS30), NCS2 (Malapachy_3422, A0A0M8MSU9), Malapachy_4100 (A0A0M8MU79), Malapachy_2929 (A0A0M8MX75), Malapachy_3002 (A0A0M8MZB4)
